CRISPR-Cas system in Thiomonas intermedia ATCC 15466

Genome GCF_002028405.1 (Betaproteobacteria); 1 of 46 orthologous groups present.

- Csa3, CRISPR-associated protein Csa3, CARF domain (COG3415): BVH73_RS07450 (WP_013105975.1, 379 aa)
Not found in this genome: Cas3 (COG1203), Csm5 (COG1332), Cmr4 (COG1336), Csm3 (COG1337), Cas2 (COG1343), Cas10 (COG1353), Cmr1 (COG1367), Csm2 (COG1421), Cas4 (COG1468), Csx1 (COG1517), Cas1 (COG1518), Csm4 (COG1567), Cas6 (COG1583), Cmr6 (COG1604), Cas5 (COG1688), Cmr3 (COG1769), Cas7 (COG1857), Cas3 (COG2254), Cmr5 (COG3337), Cas9 (COG3513), Cas7 (COG3649), Csm6 (COG4006), Cas4 (COG4343), Cas6a (COG5551), Cas10d (COG5930), Cas12a (COG5931), Cas3f (COG5932), Cas5f (COG5933), Cas6e (COG5934), Cas6f (COG5935), Cas7f (COG5936), Cas8a4 (COG5937), Cas8b1 (COG5938), Cas8b2 (COG5939), Cas8b3 (COG5940), Cas8c (COG5941), Cas8e (COG5942), Cas8f (COG5943), Cas8g1 (COG5944), Csb1gr7 (COG5945), Csb5gr5 (COG5946), Csc1gr5 (COG5947), Csc2gr7 (COG5948), Cse2gr11 (COG5949), Csx10gr5 (COG5950)
